ecModel (Yeast-Species-GEMs, ec_Saccharomyces_cerevisiae_GEM): Ubiquinone and other terpenoid-quinone biosynthesis
Organism: Saccharomyces cerevisiae S288C
19 reactions and 11 genes.

1. 2-hexaprenyl-6-methoxyphenol monooxygenase (No1) (r_0022No1)
   2-hexaprenyl-6-methoxyphenol [mitochondrion] + oxygen [mitochondrion] + 2.8144e-07 prot_O13525 [cytoplasm] + 2.8144e-07 prot_P27680 [cytoplasm] + 2.8144e-07 prot_P27697 [cytoplasm] + 2.8144e-07 prot_P41735 [cytoplasm] + 2.8144e-07 prot_P49017 [cytoplasm] + 2.8144e-07 prot_P53318 [cytoplasm] + 2.8144e-07 prot_Q05779 [cytoplasm] -> 2-hexaprenyl-6-methoxy-1,4-benzoquinone [mitochondrion] + H2O [mitochondrion]
   Genes: COQ4 [YDR204W] and COQ8 [YGL119W] and COQ6 [YGR255C] and COQ9 [YLR201C] and COQ5 [YML110C] and COQ3 [YOL096C] and CAT5 [YOR125C]

2. 2-hexaprenyl-6-methoxy-1,4-benzoquinone methyltransferase (No1) (r_0021No1)
   2-hexaprenyl-6-methoxy-1,4-benzoquinone [mitochondrion] + S-adenosyl-L-methionine [mitochondrion] + 3.9683e-05 prot_O13525 [cytoplasm] + 3.9683e-05 prot_P27680 [cytoplasm] + 3.9683e-05 prot_P27697 [cytoplasm] + 3.9683e-05 prot_P41735 [cytoplasm] + 3.9683e-05 prot_P49017 [cytoplasm] + 3.9683e-05 prot_P53318 [cytoplasm] + 3.9683e-05 prot_Q05779 [cytoplasm] -> 2-hexaprenyl-6-methoxy-3-methyl-1,4-benzoquinone [mitochondrion] + H+ [mitochondrion] + S-adenosyl-L-homocysteine [mitochondrion]
   Genes: COQ4 [YDR204W] and COQ8 [YGL119W] and COQ6 [YGR255C] and COQ9 [YLR201C] and COQ5 [YML110C] and COQ3 [YOL096C] and CAT5 [YOR125C]

3. quinone oxidoreductase (No1) (r_0963No1)
   2-hexaprenyl-6-methoxy-3-methyl-1,4-benzoquinone [mitochondrion] + H+ [mitochondrion] + NADH [mitochondrion] + oxygen [mitochondrion] + 0.00020425 prot_O13525 [cytoplasm] + 0.00020425 prot_P27680 [cytoplasm] + 0.00020425 prot_P27697 [cytoplasm] + 0.00020425 prot_P41735 [cytoplasm] + 0.00020425 prot_P49017 [cytoplasm] + 0.00020425 prot_P53318 [cytoplasm] + 0.00020425 prot_Q05779 [cytoplasm] -> 2-hexaprenyl-5-hydroxy-6-methoxy-3-methyl-1,4-benzoquinone [mitochondrion] + H2O [mitochondrion] + NAD [mitochondrion]
   Genes: COQ4 [YDR204W] and COQ8 [YGL119W] and COQ6 [YGR255C] and COQ9 [YLR201C] and COQ5 [YML110C] and COQ3 [YOL096C] and CAT5 [YOR125C]

4. hexaprenyldihydroxybenzoate methyltransferase (No1) (r_0532No1)
   2-hexaprenyl-5-hydroxy-6-methoxy-3-methyl-1,4-benzoquinone [mitochondrion] + H+ [mitochondrion] + S-adenosyl-L-methionine [mitochondrion] + 3.9683e-05 prot_O13525 [cytoplasm] + 3.9683e-05 prot_P27680 [cytoplasm] + 3.9683e-05 prot_P27697 [cytoplasm] + 3.9683e-05 prot_P41735 [cytoplasm] + 3.9683e-05 prot_P49017 [cytoplasm] + 3.9683e-05 prot_P53318 [cytoplasm] + 3.9683e-05 prot_Q05779 [cytoplasm] -> S-adenosyl-L-homocysteine [mitochondrion] + ubiquinol-6 [mitochondrion]
   Genes: COQ4 [YDR204W] and COQ8 [YGL119W] and COQ6 [YGR255C] and COQ9 [YLR201C] and COQ5 [YML110C] and COQ3 [YOL096C] and CAT5 [YOR125C]

5. hydroxybenzoate octaprenyltransferase (No1) (r_0555No1)
   4-hydroxybenzoate [mitochondrion] + hexaprenyl diphosphate [mitochondrion] + 8.4175e-05 prot_P32378 [cytoplasm] -> 3-hexaprenyl-4-hydroxybenzoic acid [mitochondrion] + diphosphate [mitochondrion]
   Genes: COQ2 [YNR041C]

6. S-adenosyl-L-methionine:3-hexaprenyl-4,5-dihydroxylate O-methyltransferase (No1) (r_0985No1)
   3-hexaprenyl-4,5-dihydroxybenzoic acid [mitochondrion] + S-adenosyl-L-methionine [mitochondrion] + 3.9683e-05 prot_O13525 [cytoplasm] + 3.9683e-05 prot_P27680 [cytoplasm] + 3.9683e-05 prot_P27697 [cytoplasm] + 3.9683e-05 prot_P41735 [cytoplasm] + 3.9683e-05 prot_P49017 [cytoplasm] + 3.9683e-05 prot_P53318 [cytoplasm] + 3.9683e-05 prot_Q05779 [cytoplasm] -> 3-hexaprenyl-4-hydroxy-5-methoxybenzoic acid [mitochondrion] + H+ [mitochondrion] + S-adenosyl-L-homocysteine [mitochondrion]
   Genes: COQ4 [YDR204W] and COQ8 [YGL119W] and COQ6 [YGR255C] and COQ9 [YLR201C] and COQ5 [YML110C] and COQ3 [YOL096C] and CAT5 [YOR125C]

7. 2-aminoadipate transaminase (arm) (arm_r_0018)
   2-oxoadipic acid + L-glutamate -> pmet_r_0018  (cytoplasm)
   Genes: YER152C or ARO8 [YGL202W] or BNA3 [YJL060W]

8. 2-aminoadipate transaminase (No1) (r_0018No1)
   pmet_r_0018 + 1.8038e-07 prot_P10356 -> 2-oxoglutarate + L-2-aminoadipate  (cytoplasm)
   Genes: YER152C

9. phenylalanine transaminase (No1) (r_0851No1)
   2-oxoglutarate + L-phenylalanine + 6.3857e-06 prot_P53090 -> keto-phenylpyruvate + L-glutamate  (cytoplasm)
   Genes: ARO8 [YGL202W]

10. phenylalanine transaminase (reversible) (No1) (r_0851_REVNo1)
   keto-phenylpyruvate + L-glutamate + 6.3857e-06 prot_P53090 -> 2-oxoglutarate + L-phenylalanine  (cytoplasm)
   Genes: ARO8 [YGL202W]

11. tryptophan transaminase (No1) (r_1056No1)
   2-oxoglutarate + L-tryptophan + 6.3857e-06 prot_P53090 -> indole-3-pyruvate + L-glutamate  (cytoplasm)
   Genes: ARO8 [YGL202W]

12. tyrosine transaminase (No1) (r_1063No1)
   3-(4-hydroxyphenyl)pyruvate + L-glutamate + 6.3857e-06 prot_P53090 -> 2-oxoglutarate + L-tyrosine  (cytoplasm)
   Genes: ARO8 [YGL202W]

13. 2-aminoadipate transaminase (reversible) (arm) (arm_r_0018_REV)
   2-oxoglutarate + L-2-aminoadipate -> pmet_r_0018_REV  (cytoplasm)
   Genes: YER152C or ARO8 [YGL202W] or BNA3 [YJL060W]

14. 2-aminoadipate transaminase (reversible) (No1) (r_0018_REVNo1)
   3.6216e-05 prot_P10356 + pmet_r_0018_REV -> 2-oxoadipic acid + L-glutamate  (cytoplasm)
   Genes: YER152C

15. 2-aminoadipate transaminase (reversible) (No2) (r_0018_REVNo2)
   6.3857e-06 prot_P53090 + pmet_r_0018_REV -> 2-oxoadipic acid + L-glutamate  (cytoplasm)
   Genes: ARO8 [YGL202W]

16. 2-aminoadipate transaminase (reversible) (No3) (r_0018_REVNo3)
   3.6216e-05 prot_P47039 + pmet_r_0018_REV -> 2-oxoadipic acid + L-glutamate  (cytoplasm)
   Genes: BNA3 [YJL060W]

17. tyrosine transaminase (reversible) (No1) (r_1063_REVNo1)
   2-oxoglutarate + L-tyrosine + 6.3857e-06 prot_P53090 -> 3-(4-hydroxyphenyl)pyruvate + L-glutamate  (cytoplasm)
   Genes: ARO8 [YGL202W]

18. 2-aminoadipate transaminase (No2) (r_0018No2)
   pmet_r_0018 + 6.3857e-06 prot_P53090 -> 2-oxoglutarate + L-2-aminoadipate  (cytoplasm)
   Genes: ARO8 [YGL202W]

19. 2-aminoadipate transaminase (No3) (r_0018No3)
   pmet_r_0018 + 1.8038e-07 prot_P47039 -> 2-oxoglutarate + L-2-aminoadipate  (cytoplasm)
   Genes: BNA3 [YJL060W]

Genes: YER152C, ARO8, BNA3, COQ4, COQ8, COQ6, COQ9, COQ5, COQ3, CAT5, COQ2